Organism: Punica granatum
Source: MapMan bin assignment (PLAZA 5.0)

Genes assigned to this bin (1):
- PGR119G1355

MapMan bin: Protein homeostasis > proteolysis > cysteine-type peptidase activities > C2-class calcium-activated protease (Phytocalpain)
Identifier: 19.4.1.2
Parent bin: Protein homeostasis > proteolysis > cysteine-type peptidase activities
